Methylglyoxal degradation in Kluyvera genomosp. 3

Class: Secondary metabolite metabolism. Proteins placed by automatic annotation (unreviewed entries).

Sub-pathway: (R)-lactate from methylglyoxal
Step 1 of 2: lactoylglutathione lyase (EC 4.4.1.5). Genes: gloA (GY169_12615, A0A248KI15)
  (R)-S-lactoylglutathione = methylglyoxal + glutathione [RHEA:19069]
Step 2 of 2: hydroxyacylglutathione hydrolase (EC 3.1.2.6). Genes: gloB (GY169_18940, A0A6G9RPJ8)
  an S-(2-hydroxyacyl)glutathione + H2O = a 2-hydroxy carboxylate + glutathione + H(+) [RHEA:21864]
